Organism: Secale cereale
Source: MapMan bin assignment (PLAZA 5.0)

Genes assigned to this bin (2):
- GWHGASIY040209
- GWHGASIY031727

MapMan bin: Phytohormone action > ethylene > perception and signal transduction > EIN3-substrate-adaptor of SCF ubiquitin protein ligase complex (EBF)
Identifier: 11.5.2.9
Parent bin: Phytohormone action > ethylene > perception and signal transduction
